One subsystem of 1841863.17 (emmamglass/ProbioticsAndWomensHealth), a genome-scale metabolic model of Gordonibacter massiliensis (ex Traore et al. 2017): 5 reactions and 6 genes.
The model file names no subsystems; reactions are grouped by the subsystem or pathway that their identifiers have in BiGG, VMH, KEGG or MetaCyc, so a group may be only a fragment of its pathway.
Gene identifiers with a prefix, such as arn:CGK93_10245, appear to be sequence matches in KEGG and can belong to other species.

1. GTP 7,8-8,9-dihydrolase (diphosphate-forming), EC 3.5.4.25
   3 H2O + GTP -> PPi + Formate + 3 H+ + 2,5-Diamino-6-(5'-phosphoribosylamino)-4-pyrimidineone  (cytosol)
   Genes: arn:CGK93_10245

2. 5-amino-6-(5-phosphoribitylamino)uracil phosphatase, EC 3.1.3.-, 3.1.3.104
   5-Amino-6--5-phosphoribitylaminouracil + H2O -> 4--1-D-Ribitylamino-5-aminouracil + Phosphate  (cytosol)
   Genes: tbh:Tbon_07140 or erm:EYR00_04730 or eav:EH197_21455

3. Fmn Hydrolase, EC 3.1.3.-, 3.1.3.102, 3.1.3.2
   H2O + FMN -> Riboflavin + Phosphate + H+  (cytosol)
   Genes: tbh:Tbon_07140 or erm:EYR00_04730 or eav:EH197_21455

4. ATP:riboflavin 5'-phosphotransferase, EC 2.7.1.26
   ATP + Riboflavin <-> ADP + FMN  (cytosol)
   Genes: ele:Elen_1806 or sbr:SY1_23010

5. ATP:FMN adenylyltransferase, EC 2.7.7.2
   ATP + FMN -> PPi + FAD  (cytosol)
   Genes: ele:Elen_1806 or sbr:SY1_23010

Genes: arn:CGK93_10245, tbh:Tbon_07140, erm:EYR00_04730, eav:EH197_21455, ele:Elen_1806, sbr:SY1_23010

Subsystem: Riboflavin metabolism